A KEGG organism pathway
Organism: Ephemeroptericola cinctiostellae (Prokaryotes > Bacteria > Betaproteobacteria > Ephemeroptericola)
The steps and any description are KEGG's general ones. This genome's genes are matched to them by orthology.

Reaction sequence 1:
1) 3,4-Dihydroxyphenylacetate <=> 2-Hydroxy-5-carboxymethylmuconate semialdehyde. 3,4-Dihydroxyphenylacetate + Oxygen <=> 2-Hydroxy-5-carboxymethylmuconate semialdehyde (R03303, EC 1.13.11.15). Catalysed by 3,4-dihydroxyphenylacetate 2,3-dioxygenase: hpcB (DTO96_101729).
2) 2-Hydroxy-5-carboxymethylmuconate semialdehyde <=> 5-Carboxymethyl-2-hydroxymuconate. 2-Hydroxy-5-carboxymethylmuconate semialdehyde + NAD+ + H2O <=> 5-Carboxymethyl-2-hydroxymuconate + NADH + H+ (R04418, EC 1.1.1.312, 1.2.1.60). Catalysed by 5-carboxymethyl-2-hydroxymuconic-semialdehyde dehydrogenase: xylG_2 (DTO96_101730); 2-hydroxy-4-carboxymuconate semialdehyde hemiacetal dehydrogenase: ligC (DTO96_100894).
3) 5-Carboxymethyl-2-hydroxymuconate <=> 5-Carboxy-2-oxohept-3-enedioate (R04379, EC 5.3.3.10). Catalysed by 5-carboxymethyl-2-hydroxymuconate isomerase: DTO96_100050, hpcD (DTO96_101728).
4) 5-Carboxy-2-oxohept-3-enedioate => 2-Hydroxyhepta-2,4-dienedioate. 5-Carboxy-2-oxohept-3-enedioate <=> 2-Hydroxyhepta-2,4-dienedioate + CO2 (R04380, EC 4.1.1.68). Catalysed by 5-oxopent-3-ene-1,2,5-tricarboxylate decarboxylase / 2-hydroxyhepta-2,4-diene-1,7-dioate isomerase: hpcE_1 (DTO96_101731), hpcE_2 (DTO96_101732).
5) 2-Hydroxyhepta-2,4-dienedioate <=> 2-Oxohept-3-enedioate. 2-Oxohept-3-enedioate <=> 2-Hydroxyhepta-2,4-dienedioate (R04134, EC 5.3.3.-). Catalysed by 5-oxopent-3-ene-1,2,5-tricarboxylate decarboxylase / 2-hydroxyhepta-2,4-diene-1,7-dioate isomerase: hpcE_1, hpcE_2.

Further reactions:
L-Tyrosine <=> 3-(4-Hydroxyphenyl)pyruvate. L-Tyrosine + 2-Oxoglutarate <=> 3-(4-Hydroxyphenyl)pyruvate + L-Glutamate (R00734, EC 2.6.1.57, 2.6.1.9). Catalysed by histidinol-phosphate aminotransferase: hisC2 (DTO96_100640); aromatic-amino-acid transaminase: tyrB (DTO96_101622).
4-Hydroxyphenylacetate => 3,4-Dihydroxyphenylacetate. 4-Hydroxyphenylacetate + Oxygen + NADH + H+ <=> 3,4-Dihydroxyphenylacetate + NAD+ + H2O (R02698, EC 1.14.14.9). Catalysed by 4-hydroxyphenylacetate 3-monooxygenase: hpaB (DTO96_101742); flavin reductase (NADH): hpaC (DTO96_101741).
2-Hydroxy-5-carboxymethylmuconate semialdehyde <=> 5-Carboxymethyl-2-hydroxymuconate. 2-Hydroxy-5-carboxymethylmuconate semialdehyde + NADP+ + H2O <=> 5-Carboxymethyl-2-hydroxymuconate + NADPH + H+ (R04419, EC 1.1.1.312). Catalysed by 2-hydroxy-4-carboxymuconate semialdehyde hemiacetal dehydrogenase: ligC.
2-Hydroxyhepta-2,4-dienedioate => 2,4-Dihydroxyhept-2-enedioate. 2-Hydroxyhepta-2,4-dienedioate + H2O <=> 2,4-Dihydroxyhept-2-enedioate (R06897, EC 4.2.1.-). Catalysed by 2-oxo-hept-3-ene-1,7-dioate hydratase: hpcG (DTO96_101727).
2,4-Dihydroxyhept-2-enedioate => Succinate semialdehyde. Succinate semialdehyde + Pyruvate <=> 2,4-Dihydroxyhept-2-enedioate (R01647, EC 4.1.2.52). Catalysed by 4-hydroxy-2-oxoheptanedioate aldolase: hpcH (DTO96_101726).
Succinate semialdehyde => Succinate. Succinate semialdehyde + NAD+ + H2O <=> Succinate + NADH + H+ (R00713, EC 1.2.1.16). Catalysed by succinate-semialdehyde dehydrogenase / glutarate-semialdehyde dehydrogenase: davD (DTO96_101391), araE (DTO96_101740).
Succinate semialdehyde => Succinate. Succinate semialdehyde + NADP+ + H2O <=> Succinate + NADPH + H+ (R00714, EC 1.2.1.16, 1.2.1.79). Catalysed by succinate-semialdehyde dehydrogenase / glutarate-semialdehyde dehydrogenase: davD, araE.
2-Oxohept-3-enedioate => 2,4-Dihydroxyhept-2-enedioate. 2-Oxohept-3-enedioate + H2O <=> 2,4-Dihydroxyhept-2-enedioate (R04132, EC 4.2.1.-). Catalysed by 2-oxo-hept-3-ene-1,7-dioate hydratase: hpcG.
3-Hydroxyphenylacetate => 3,4-Dihydroxyphenylacetate. 3-Hydroxyphenylacetate + Oxygen + NADH + H+ <=> 3,4-Dihydroxyphenylacetate + NAD+ + H2O (R03299, EC 1.14.14.9). Catalysed by 4-hydroxyphenylacetate 3-monooxygenase: hpaB; flavin reductase (NADH): hpaC.
3,4-Dihydroxyphenylethyleneglycol <=> 3,4-Dihydroxymandelaldehyde. 3,4-Dihydroxyphenylethyleneglycol + NAD+ <=> 3,4-Dihydroxymandelaldehyde + NADH + H+ (R04880, EC 1.1.1.1). Catalysed by S-(hydroxymethyl)glutathione dehydrogenase / alcohol dehydrogenase: frmA (DTO96_101582); alcohol dehydrogenase: adhB (DTO96_101165).

This pathway is Tyrosine metabolism - Ephemeroptericola cinctiostellae.
KEGG pathway hyf00350
Class: Metabolism > Amino acid metabolism

Modules complete in this genome:
Homoprotocatechuate degradation, homoprotocatechuate => 2-oxohept-3-enedioate (M00533)
